Long-term potentiation - Artibeus jamaicensis (Jamaican fruit-eating bat)
KEGG pathway ajm04720
Organism: Artibeus jamaicensis (Jamaican fruit-eating bat) (Eukaryotes > Animals > Mammals > Chiroptera)
Projected from a reference pathway through KEGG orthologs, so not all of it need apply to this organism.
Class: Organismal Systems > Nervous system

## Interactions and regulation (reference wiring, genes placed by orthology)
Key: -> activation, -| inhibition, => induced expression, =| repressed expression, --- binding, -+- dissociation, ..> indirect effect, -/- lost interaction, ... state change.
L-Glutamate -> GRIA1/GRIA2; GRIN1 group (GRIN1, GRIN2A, GRIN2B, GRIN2C, GRIN2D); GRM1/GRM5
GRIA1/GRIA2 ..> GRIN1 group
GRIN1 group is linked to CALM1 group (CALM1, CALML6, CALM3, CALML4, CALML3, CALM2, 119035940 [CALM], 119053333 [CALM], 119056493 [CALM], 119057312 [CALM]) via Calcium cation
CALM1 group is linked to CACNA1C and ITPR1/ITPR2/ITPR3 via Calcium cation
CALM1 group -> PPP3CB group (PPP3CB, PPP3CA, PPP3CC, PPP3R1, PPP3R2, 119054181 [PPP3R], 119063034 [PPP3R]); ADCY1/ADCY8; CAMK2D group (CAMK2D, CAMK2G, CAMK2B, CAMK2A); HRAS/KRAS/NRAS; CAMK4
ADCY1/ADCY8 is linked to PRKACA/PRKACB via 3',5'-Cyclic AMP
PRKACA/PRKACB -> RAP1A/RAP1B/119036470 [RAP1B]; MAPK3/MAPK1
PRKACA/PRKACB -> GRIA1/GRIA2; PPP1R1A (phosphorylation)
PPP1R1A -| PPP1CC/PPP1CA/PPP1CB
PPP1CC/PPP1CA/PPP1CB -| CAMK2D group
CAMK2D group -> GRM1/GRM5
CAMK2D group -> GRIA1/GRIA2 (phosphorylation)
CAMK2D group ..> MAPK3/MAPK1
MAPK3/MAPK1 -> RPS6KA2 group (RPS6KA2, RPS6KA6, RPS6KA1, RPS6KA3)
RPS6KA2 group -> ATF4/119045974 [ATF4] (phosphorylation)
GRM1/GRM5 -> GNAQ
GNAQ -> PLCB3 group (PLCB3, PLCB4, PLCB1, PLCB2)
PLCB3 group is linked to PRKCA/PRKCB/PRKCG via Diacylglycerol
PLCB3 group is linked to ITPR1/ITPR2/ITPR3 via D-myo-Inositol 1,4,5-trisphosphate
PRKCA/PRKCB/PRKCG ..> GRIN1 group
RAP1A/RAP1B/119036470 [RAP1B] -> BRAF/RAF1/ARAF
BRAF/RAF1/ARAF -> MAP2K1/MAP2K2
MAP2K1/MAP2K2 -> MAPK3/MAPK1
PPP3CB group -| PPP1R1A
HRAS/KRAS/NRAS -> BRAF/RAF1/ARAF
CAMK4 -> CREBBP/EP300 (phosphorylation)
CREBBP/EP300 --- ATF4/119045974 [ATF4]

## Genes
119035940: calmodulin-2/4 [K02183]
CALM1 (119037894): calmodulin-1 [K02183]
CALML6 (119050509): calmodulin-like protein 6 [K02183]
119053333: calmodulin-2/4 [K02183]
119056493: calmodulin-A-like [K02183]
CALM3 (119056633): calmodulin-3 [K02183]
CALML4 (119057111): calmodulin-like protein 4 isoform X4 [K02183]
119057312: calmodulin-alpha-like [K02183]
CALML3 (119057735): calmodulin-like protein 3 [K02183]
CALM2 (119060885): calmodulin-2 [K02183]
PRKCA (119036326): protein kinase C alpha type [K02677; EC 2.7.11.13]
HRAS (119062206): GTPase HRas isoform X1 [K02833]
PRKACA (119049690): cAMP-dependent protein kinase catalytic subunit alpha [K04345; EC 2.7.11.11]
PRKACB (119062886): cAMP-dependent protein kinase catalytic subunit beta isoform X1 [K04345; EC 2.7.11.11]
PPP3CB (119038093): serine/threonine-protein phosphatase 2B catalytic subunit beta isoform isoform X1 [K04348; EC 3.1.3.16]
PPP3CA (119054082): protein phosphatase 3 catalytic subunit alpha isoform X1 [K04348; EC 3.1.3.16]
PPP3CC (119054654): serine/threonine-protein phosphatase 2B catalytic subunit gamma isoform isoform X1 [K04348; EC 3.1.3.16]
RAP1A (119054595): ras-related protein Rap-1A [K04353]
BRAF (119044502): serine/threonine-protein kinase B-raf isoform X1 [K04365; EC 2.7.11.1]
RAF1 (119044815): RAF proto-oncogene serine/threonine-protein kinase [K04366; EC 2.7.11.1]
MAP2K1 (119057101): dual specificity mitogen-activated protein kinase kinase 1 [K04368; EC 2.7.12.2]
MAP2K2 (119063754): dual specificity mitogen-activated protein kinase kinase 2 [K04369; EC 2.7.12.2]
MAPK3 (119040930): mitogen-activated protein kinase 3 [K04371; EC 2.7.11.24]
MAPK1 (119059157): mitogen-activated protein kinase 1 [K04371; EC 2.7.11.24]
RPS6KA2 (119034924): ribosomal protein S6 kinase alpha-2 [K04373; EC 2.7.11.1]
RPS6KA6 (119035409): ribosomal protein S6 kinase alpha-6 isoform X1 [K04373; EC 2.7.11.1]
RPS6KA1 (119042193): ribosomal protein S6 kinase alpha-1 isoform X1 [K04373; EC 2.7.11.1]
RPS6KA3 (119058300): ribosomal protein S6 kinase alpha-3 isoform X1 [K04373; EC 2.7.11.1]
119045974: activating transcription factor of chaperone-like [K04374]
ATF4 (119060217): cyclic AMP-dependent transcription factor ATF-4 [K04374]
CREBBP (119056235): CREB-binding protein isoform X3 [K04498; EC 2.3.1.48]
EP300 (119060587): histone acetyltransferase p300 isoform X1 [K04498; EC 2.3.1.48]
CAMK2D (119037697): calcium/calmodulin-dependent protein kinase type II subunit delta isoform X4 [K04515; EC 2.7.11.17]
CAMK2G (119038077): calcium/calmodulin-dependent protein kinase type II subunit gamma isoform X6 [K04515; EC 2.7.11.17]
CAMK2B (119052888): calcium/calmodulin-dependent protein kinase type II subunit beta isoform X2 [K04515; EC 2.7.11.17]
CAMK2A (119061401): calcium/calmodulin-dependent protein kinase type II subunit alpha isoform X1 [K04515; EC 2.7.11.17]
GRM1 (119049056): metabotropic glutamate receptor 1 isoform X1 [K04603]
GRM5 (119043577): metabotropic glutamate receptor 5 isoform X1 [K04604]
GNAQ (119052107): guanine nucleotide-binding protein G(q) subunit alpha [K04634]
CACNA1C (119051688): voltage-dependent L-type calcium channel subunit alpha-1C isoform X4 [K04850]
ITPR1 (119036740): inositol 1,4,5-trisphosphate receptor type 1 isoform X1 [K04958]
ITPR2 (119048995): inositol 1,4,5-trisphosphate receptor type 2 isoform X1 [K04959]
ITPR3 (119041225): inositol 1,4,5-trisphosphate receptor type 3 isoform X1 [K04960]
GRIA1 (119057963): glutamate receptor 1 isoform X1 [K05197]
GRIA2 (119034644): glutamate receptor 2 isoform X1 [K05198]
GRIN1 (119036136): glutamate receptor ionotropic, NMDA 1 isoform X1 [K05208]
GRIN2A (119041361): glutamate receptor ionotropic, NMDA 2A isoform X1 [K05209]
GRIN2B (119042816): glutamate receptor ionotropic, NMDA 2B [K05210]
GRIN2C (119065316): glutamate receptor ionotropic, NMDA 2C isoform X1 [K05211]
GRIN2D (119045219): glutamate receptor ionotropic, NMDA 2D [K05212]
PLCB3 (119045446): 1-phosphatidylinositol 4,5-bisphosphate phosphodiesterase beta-3 isoform X1 [K05858; EC 3.1.4.11]
PLCB4 (119057279): 1-phosphatidylinositol 4,5-bisphosphate phosphodiesterase beta-4 isoform X1 [K05858; EC 3.1.4.11]
PLCB1 (119057282): 1-phosphatidylinositol 4,5-bisphosphate phosphodiesterase beta-1 isoform X1 [K05858; EC 3.1.4.11]
PLCB2 (119061296): 1-phosphatidylinositol 4,5-bisphosphate phosphodiesterase beta-2 [K05858; EC 3.1.4.11]
CAMK4 (119065119): calcium/calmodulin-dependent protein kinase type IV isoform X1 [K05869; EC 2.7.11.17]
PPP3R1 (119035024): calcineurin subunit B type 1 isoform X1 [K06268]
PPP3R2 (119044841): calcineurin subunit B type 2 [K06268]
119054181: calcineurin B-like protein 2 [K06268]
119063034: calcineurin B-like protein 6 [K06268]
PPP1CC (119040451): serine/threonine-protein phosphatase PP1-gamma catalytic subunit [K06269; EC 3.1.3.16]
PPP1CA (119041883): serine/threonine-protein phosphatase PP1-alpha catalytic subunit [K06269; EC 3.1.3.16]
PPP1CB (119050357): serine/threonine-protein phosphatase PP1-beta catalytic subunit [K06269; EC 3.1.3.16]
KRAS (119048987): GTPase KRas isoform X1 [K07827]
NRAS (119041711): GTPase NRas [K07828]
119036470: ras-related protein Rap-1b-like [K07836]
RAP1B (119042914): ras-related protein Rap-1b [K07836]
ADCY1 (119057313): adenylate cyclase type 1 isoform X2 [K08041; EC 4.6.1.1]
ADCY8 (119064806): adenylate cyclase type 8 isoform X3 [K08048; EC 4.6.1.1]
PPP1R1A (119059840): protein phosphatase 1 regulatory subunit 1A [K08050]
ARAF (119060144): serine/threonine-protein kinase A-Raf isoform X1 [K08845; EC 2.7.11.1]
PRKCB (119043241): protein kinase C beta type isoform X1 [K19662; EC 2.7.11.13]
PRKCG (119036009): protein kinase C gamma type [K19663; EC 2.7.11.13]
